MapMan bin: Protein biosynthesis > aminoacyl-tRNA synthetase activities > alanine-tRNA ligase
Species: Daucus carota
Database: MapMan bin assignment (PLAZA 5.0)
Identifier: 17.2.1
Parent bin: Protein biosynthesis > aminoacyl-tRNA synthetase activities

Genes assigned to this bin (2):
- DCAR_020432
- DCAR_022835
